Fatty acid metabolism in Lanius ludovicianus

Class: Lipid metabolism. Proteins placed by automatic annotation (unreviewed entries).

Member: palmitoyl-CoA hydrolase (EC 3.1.2.2). Genes: Acot11 (LANLUD_R04156, A0A7K5RLN1)
  hexadecanoyl-CoA + H2O = hexadecanoate + CoA + H(+) [RHEA:16645]
  tetradecanoyl-CoA + H2O = tetradecanoate + CoA + H(+) [RHEA:40119]
  dodecanoyl-CoA + H2O = dodecanoate + CoA + H(+) [RHEA:30135]
  butanoyl-CoA + H2O = butanoate + CoA + H(+) [RHEA:40111]
Other members. Genes: Tmem189 (LANLUD_R02699, A0A7K5RVK7)
